Organism: Trachymyrmex cornetzi. Proteins placed by automatic annotation (unreviewed entries).

Other members. Genes: ALC57_14083 (A0A151IYU0), ALC57_09716 (A0A151J534)

Pathway: protein neddylation (protein modification) in Trachymyrmex cornetzi.
